One subsystem of EMBL GEMs Streptomyces vitaminophilus DSM 41686, a genome-scale metabolic model of Streptomyces vitaminophilus DSM 41686: 36 reactions and 15 genes.
The model file names no subsystems; reactions are grouped by the subsystem or pathway that their identifiers have in BiGG, VMH, KEGG or MetaCyc, so a group may be only a fragment of its pathway.

1. 4 aminobutyrate reversible transport in via proton symport
   4-Aminobutanoate [extracellular space] + H+ [extracellular space] <=> 4-Aminobutanoate [cytosol] + H+ [cytosol]
   Genes: WP_018382106.1 or WP_018383057.1

2. Acetoacetate transport via proton symport
   Acetoacetate [extracellular space] + H+ [extracellular space] <=> Acetoacetate [cytosol] + H+ [cytosol]
   Genes: WP_018382361.1

3. Acetaldehyde reversible transport
   Acetaldehyde [extracellular space] <=> Acetaldehyde [cytosol]
   Genes: none (spontaneous)

4. N-acetylneuraminate proton symport
   N-Acetylneuraminate [extracellular space] + H+ [extracellular space] => N-Acetylneuraminate [cytosol] + H+ [cytosol]
   Genes: WP_018381519.1

5. L alanine reversible transport via proton symport
   L-Alanine [extracellular space] + H+ [extracellular space] <=> L-Alanine [cytosol] + H+ [cytosol]
   Genes: WP_018383937.1

6. ARGtiDF
   L-Arginine [extracellular space] <=> L-Arginine [cytosol]
   Genes: WP_018384700.1

7. Butyrate transport via proton symport, reversible
   Butyrate (n-C4:0) [extracellular space] + H+ [extracellular space] <=> Butyrate (n-C4:0) [cytosol] + H+ [cytosol]
   Genes: WP_018382361.1

8. Benzoate transport (diffusion)
   Benzoate [extracellular space] <=> Benzoate [cytosol]
   Genes: none (spontaneous)

9. CAATPS
   ATP [cytosol] + 2 Calcium [cytosol] + H2O [cytosol] => ADP [cytosol] + Phosphate [cytosol] + 2 Calcium [extracellular space] + H+ [extracellular space]
   Genes: WP_018385653.1

10. Lysine/Cadaverine antiporter
   1,5-Diaminopentane [cytosol] + H+ [extracellular space] + L-Lysine [extracellular space] => H+ [cytosol] + L-Lysine [cytosol] + 1,5-Diaminopentane [extracellular space]

11. LYStiDF
   L-Lysine [extracellular space] <=> L-Lysine [cytosol]
   Genes: WP_018384700.1

12. Citrate transport via succinate antiport
   Succinate [cytosol] + Citrate [extracellular space] => Citrate [cytosol] + Succinate [extracellular space]

13. CO2 transporter via diffusion
   CO2 [extracellular space] <=> CO2 [cytosol]
   Genes: none (spontaneous)

14. Cytidine transport in via sodium symport
   Cytidine [extracellular space] + Sodium [extracellular space] => Cytidine [cytosol] + Sodium [cytosol]

15. Deoxycytidine transport in via proton symport
   Deoxycytidine [extracellular space] + H+ [extracellular space] => Deoxycytidine [cytosol] + H+ [cytosol]

16. Ethanolamine transport via diffusion  extracellular
   Ethanolamine [extracellular space] <=> Ethanolamine [cytosol]

17. L-fucose transport via proton symport
   L-Fucose [extracellular space] + H+ [extracellular space] <=> L-Fucose [cytosol] + H+ [cytosol]

18. Glyceraldehyde facilitated diffusion
   D-Glyceraldehyde [extracellular space] <=> D-Glyceraldehyde [cytosol]
   Genes: WP_018385330.1

19. Glycerol transport via channel
   Glycerol [cytosol] <=> Glycerol [extracellular space]
   Genes: WP_018385330.1

20. Glycine reversible transport via proton symport
   Glycine [extracellular space] + H+ [extracellular space] <=> Glycine [cytosol] + H+ [cytosol]
   Genes: WP_018383937.1

21. Guanine reversible transport via proton symport
   Guanine [extracellular space] + H+ [extracellular space] => Guanine [cytosol] + H+ [cytosol]
   Genes: WP_018386793.1

22. H2O transport via diffusion
   H2O [extracellular space] <=> H2O [cytosol]
   Genes: none (spontaneous)

23. H2St
   Hydrogen sulfide [extracellular space] <=> Hydrogen sulfide [cytosol]
   Genes: none (spontaneous)

24. Hypoxanthine reversible transport via proton symport
   H+ [extracellular space] + Hypoxanthine [extracellular space] => H+ [cytosol] + Hypoxanthine [cytosol]
   Genes: WP_018386793.1

25. Potassium reversible transport  via proton symport
   H+ [extracellular space] + Potassium [extracellular space] => H+ [cytosol] + Potassium [cytosol]
   Genes: WP_018382013.1

26. Lactose transport via proton symport
   H+ [extracellular space] + Lactose [extracellular space] <=> H+ [cytosol] + Lactose [cytosol]

27. Sodium proton antiporter  HNA is 11
   Sodium [cytosol] + H+ [extracellular space] => H+ [cytosol] + Sodium [extracellular space]
   Genes: WP_018382677.1

28. Ammonia reversible transport
   Ammonium [extracellular space] <=> Ammonium [cytosol]
   Genes: WP_018385064.1 (can also be spontaneous)

29. NO transport (diffusion)
   Nitric oxide [extracellular space] <=> Nitric oxide [cytosol]

30. O2 transport  diffusion
   O2 [extracellular space] <=> O2 [cytosol]
   Genes: none (spontaneous)

31. Ornithine transport via diffusion
   Ornithine [extracellular space] <=> Ornithine [cytosol]
   Genes: WP_018384700.1

32. Pantothenate reversible transport via proton symport
   H+ [extracellular space] + (R)-Pantothenate [extracellular space] <=> H+ [cytosol] + (R)-Pantothenate [cytosol]
   Genes: WP_018385013.1

33. L proline reversible transport via proton symport
   H+ [extracellular space] + L-Proline [extracellular space] <=> H+ [cytosol] + L-Proline [cytosol]
   Genes: WP_018381519.1 or WP_018383349.1 or WP_018383937.1

34. Spermidine transport out via proton antiport
   Spermidine [cytosol] + H+ [extracellular space] => H+ [cytosol] + Spermidine [extracellular space]
   Genes: WP_018385387.1

35. Urea transport via facilitate diffusion
   Urea [extracellular space] <=> Urea [cytosol]
   Genes: WP_018385330.1

36. Xanthine reversible transport
   Xanthine [extracellular space] <=> Xanthine [cytosol]

Subsystem: Transport, extracellular